Organism: Fragaria vesca
Source: MapMan bin assignment (PLAZA 5.0)

Genes assigned to this bin (3):
- FvH4_7g28620
- FvH4_6g29630
- FvH4_4g08480

MapMan bin: Protein modification > phosphorylation > TKL protein kinase superfamily > receptor-like protein kinase (RLCK-XV)
Identifier: 18.4.1.44
Parent bin: Protein modification > phosphorylation > TKL protein kinase superfamily
